Coenzyme metabolism > iron-sulfur cluster assembly machinery > plastidial SUF system > assembly phase > SUF-SE sulfur transfer complex > cysteine desulfurase component NFS2
Allium sativum, MapMan bin assignment (PLAZA 5.0)

Identifier: 7.11.1.1.2.1
Parent bin: Coenzyme metabolism > iron-sulfur cluster assembly machinery > plastidial SUF system > assembly phase > SUF-SE sulfur transfer complex

Genes assigned to this bin (2):
- Asa3G04875
- Asa1G03295
